Threonine biosynthesis in Limnobacter SAORIC-580

Genome GCF_013004065.1 (Betaproteobacteria); 2 of 3 orthologous groups present.

- SrkA, Homoserine kinase (COG2334; EC 2.7.1.39): HKT17_RS10960 (WP_171100068.1, 320 aa)
  L-homoserine + ATP = O-phospho-L-homoserine + ADP + H(+)
- ThrC, Threonine synthase (COG0498; EC 4.2.3.1): HKT17_RS06270 (WP_105028849.1, 471 aa)
  O-phospho-L-homoserine + H2O = L-threonine + phosphate
Not found in this genome: ThrB (COG0083)
